Organism: Setaria italica
Source: MapMan bin assignment (PLAZA 5.0)

Genes assigned to this bin (1):
- Seita.8G222300

MapMan bin: Solute transport > carrier-mediated transport > CDF superfamily > CaCA family > magnesium cation:proton antiporter (MHX)
Identifier: 24.2.9.1.3
Parent bin: Solute transport > carrier-mediated transport > CDF superfamily > CaCA family
